Organism: Mycolicibacterium pulveris. Proteins placed by automatic annotation (unreviewed entries).

Member: pyridoxal 5'-phosphate synthase (glutamine hydrolyzing) (EC 4.3.3.6). Genes: pdxS (MPUL_53130, A0A7I7URP9)
  aldehydo-D-ribose 5-phosphate + D-glyceraldehyde 3-phosphate + L-glutamine = pyridoxal 5'-phosphate + L-glutamate + phosphate + 3 H2O + H(+) [RHEA:31507]
Member: pyridoxal 5'-phosphate synthase (glutamine hydrolyzing) (EC 4.3.3.6); glutaminase (EC 3.5.1.2). Genes: pdxT (MPUL_53110, A0A7I7UTH0)
  aldehydo-D-ribose 5-phosphate + D-glyceraldehyde 3-phosphate + L-glutamine = pyridoxal 5'-phosphate + L-glutamate + phosphate + 3 H2O + H(+) [RHEA:31507]
  L-glutamine + H2O = L-glutamate + NH4(+) [RHEA:15889]

Pathway: pyridoxal 5'-phosphate biosynthesis (cofactor biosynthesis) in Mycolicibacterium pulveris.
